Pathway: Ubiquinone and other terpenoid-quinone biosynthesis - Ancylobacter polymorphus
KEGG pathway apol00130
Organism: Ancylobacter polymorphus (Prokaryotes > Bacteria > Alphaproteobacteria > Ancylobacter)
Projected from a reference pathway through KEGG orthologs, so not all of it need apply to this organism.
Class: Metabolism > Metabolism of cofactors and vitamins

Ubiquinone biosynthesis, prokaryotes, chorismate (+ polyprenyl-PP) => ubiquinol (module M00117, partly present)
1. Chorismate <=> 4-Hydroxybenzoate. Reaction R01302. No gene is listed for this step.
2. 4-Hydroxybenzoate + all-trans-Polyprenyl diphosphate => 4-Hydroxy-3-polyprenylbenzoate. all-trans-Polyprenyl diphosphate + 4-Hydroxybenzoate <=> 4-Hydroxy-3-polyprenylbenzoate + Diphosphate (R05000, EC 2.5.1.39). Catalysed by 4-hydroxybenzoate polyprenyltransferase: ubiA (K9D25_01405).
3. 4-Hydroxy-3-polyprenylbenzoate => 2-Polyprenylphenol. Reaction R04985. No gene is listed for this step.
4. 2-Polyprenylphenol => 2-Polyprenyl-6-hydroxyphenol. Reaction R08768. No gene is listed for this step.
5. 2-Polyprenyl-6-hydroxyphenol => 2-Polyprenyl-6-methoxyphenol. 2-Polyprenyl-6-hydroxyphenol + S-Adenosyl-L-methionine <=> 2-Polyprenyl-6-methoxyphenol + S-Adenosyl-L-homocysteine (R08769, EC 2.1.1.222). Catalysed by 2-polyprenyl-6-hydroxyphenyl methylase / 3-demethylubiquinone-9 3-methyltransferase: ubiG (K9D25_11005), K9D25_21005.
6. 2-Polyprenyl-6-methoxyphenol => 2-Methoxy-6-all-trans-polyprenyl-1,4-benzoquinol. 2-Polyprenyl-6-methoxyphenol + Oxygen <=> 2-Methoxy-6-all-trans-polyprenyl-1,4-benzoquinol + H2O (R12658, EC 1.14.13.-). Catalysed by 2-octaprenyl-6-methoxyphenol hydroxylase: K9D25_07520, K9D25_16030.
7. 2-Methoxy-6-all-trans-polyprenyl-1,4-benzoquinol => 5-Methoxy-2-methyl-3-(all-trans-polyprenyl)benzene-1,4-diol. S-Adenosyl-L-methionine + 2-Methoxy-6-all-trans-polyprenyl-1,4-benzoquinol <=> S-Adenosyl-L-homocysteine + 5-Methoxy-2-methyl-3-(all-trans-polyprenyl)benzene-1,4-diol (R09737, EC 2.1.1.201). Catalysed by demethylmenaquinone methyltransferase / 2-methoxy-6-polyprenyl-1,4-benzoquinol methylase: ubiE (K9D25_11435).
8. 5-Methoxy-2-methyl-3-(all-trans-polyprenyl)benzene-1,4-diol => 3-Demethylubiquinol. Reaction R12067. No gene is listed for this step.
9. 3-Demethylubiquinol => Ubiquinol. S-Adenosyl-L-methionine + 3-Demethylubiquinol <=> S-Adenosyl-L-homocysteine + Ubiquinol (R12657, EC 2.1.1.64). Catalysed by 2-polyprenyl-6-hydroxyphenyl methylase / 3-demethylubiquinone-9 3-methyltransferase: ubiG, K9D25_21005.

Further reactions
2-Succinylbenzoyl-CoA <=> 1,4-Dihydroxy-2-naphthoyl-CoA. 2-Succinylbenzoyl-CoA <=> 1,4-Dihydroxy-2-naphthoyl-CoA + H2O (R07263, EC 4.1.3.36). Catalysed by naphthoate synthase: K9D25_21975.
Demethylmenaquinol => Menaquinol. Demethylmenaquinol + S-Adenosyl-L-methionine <=> Menaquinol + S-Adenosyl-L-homocysteine (R09736, EC 2.1.1.163). Catalysed by demethylmenaquinone methyltransferase / 2-methoxy-6-polyprenyl-1,4-benzoquinol methylase: ubiE.
Phylloquinone => Phylloquinol. Phylloquinone + NADH + H+ <=> Phylloquinol + NAD+ (R03816, EC 1.6.5.2). Catalysed by NAD(P)H dehydrogenase (quinone): wrbA (K9D25_16110).
Menaquinone => Menaquinol. Menaquinone + H+ + NADH <=> Menaquinol + NAD+ (R02964, EC 1.6.5.2). Catalysed by NAD(P)H dehydrogenase (quinone): wrbA.
2-Polyprenyl-6-methoxyphenol + Oxygen <=> 2-Polyprenyl-6-methoxy-1,4-benzoquinone + H2O (R08773, EC 1.14.13.-). Catalysed by 2-octaprenyl-6-methoxyphenol hydroxylase: K9D25_07520, K9D25_16030.
2-Polyprenyl-6-methoxy-1,4-benzoquinone + S-Adenosyl-L-methionine <=> 2-Polyprenyl-3-methyl-6-methoxy-1,4-benzoquinone + S-Adenosyl-L-homocysteine (R08774). Catalysed by demethylmenaquinone methyltransferase / 2-methoxy-6-polyprenyl-1,4-benzoquinol methylase: ubiE.
